UDP-N-acetyl-alpha-D-glucosamine biosynthesis in Mumia flava

Class: Nucleotide-sugar biosynthesis. Proteins placed by automatic annotation (unreviewed entries).

Sub-pathway: UDP-N-acetyl-alpha-D-glucosamine from N-acetyl-alpha-D-glucosamine 1-phosphate
Step 1 of 1: UDP-N-acetylglucosamine diphosphorylase (EC 2.7.7.23); glucosamine-1-phosphate N-acetyltransferase (EC 2.3.1.157). Genes: glmU (CLV56_1093, A0A0B2B6R1)
  N-acetyl-alpha-D-glucosamine 1-phosphate + UTP + H(+) = UDP-N-acetyl-alpha-D-glucosamine + diphosphate [RHEA:13509]
  alpha-D-glucosamine 1-phosphate + acetyl-CoA = N-acetyl-alpha-D-glucosamine 1-phosphate + CoA + H(+) [RHEA:13725]
